Organism: Aegilops tauschii
Source: MapMan bin assignment (PLAZA 5.0)

Genes assigned to this bin (1):
- AET1Gv20379500

MapMan bin: Protein biosynthesis > translation initiation > mRNA loading > eIF-iso4F unwinding complex > component eIF-iso4E
Identifier: 17.4.2.4.1
Parent bin: Protein biosynthesis > translation initiation > mRNA loading > eIF-iso4F unwinding complex
